Organism: Gossypium hirsutum
Source: MapMan bin assignment (PLAZA 5.0)

Genes assigned to this bin (6):
Gohir.D05G235300, Gohir.D04G021800, Gohir.A05G393300, Gohir.A05G232900, Gohir.A05G393200, Gohir.D04G021900

MapMan bin: Secondary metabolism > phenolics > flavonoid biosynthesis > flavonols > flavonol synthase
Identifier: 9.2.2.6.1
Parent bin: Secondary metabolism > phenolics > flavonoid biosynthesis > flavonols
